Pathway: Carbapenem biosynthesis - Sphingobacterium zhuxiongii
KEGG pathway sphe00332
Organism: Sphingobacterium zhuxiongii (Prokaryotes > Bacteria > Bacteroidota > Sphingobacterium)
The steps and any description are KEGG's general ones. This genome's genes are matched to them by orthology.
Class: Metabolism > Biosynthesis of other secondary metabolites

Carbapenems are broad-spectrum beta-lactam antibiotics, which are often considered as the antibiotics of last resort. A naturally occurring carbapenem, thienamycin, was first discovered in Streptomyces cattleya. This diagram shows how a simple carbapenem, carbapenem-3-carboxylate, is synthesized from malonyl-CoA and pyrroline-5-carboxylate. For structurally complex carbapenems, such as thienamycin, olivanic acid, epi-thienamycin and carbapenems of the OA-6129 group, uncertainty remains about the mechanism and timing for the inversion of the C-5 carbapenam bridgehead, the desaturation of the C-2/C-3 bond and the attachment of the C-2 and C-6 side chains.

[Reactions]
- L-Glutamate => L-Glutamyl 5-phosphate. ATP + L-Glutamate <=> ADP + L-Glutamyl 5-phosphate (R00239, EC 2.7.2.11). Catalysed by glutamate 5-kinase: proB (GFH32_01910).
- L-Glutamyl 5-phosphate => L-Glutamate 5-semialdehyde. L-Glutamate 5-semialdehyde + Orthophosphate + NADP+ <=> L-Glutamyl 5-phosphate + NADPH + H+ (R03313, EC 1.2.1.41). Catalysed by glutamate-5-semialdehyde dehydrogenase: GFH32_01915.

[Compounds on the reference map, across all species]
CoA; L-Glutamate; Malonyl-CoA; L-Cysteine; L-Proline; Pantetheine; Pantetheine 4'-phosphate; L-Glutamate 5-semialdehyde; L-Glutamyl 5-phosphate; (S)-1-Pyrroline-5-carboxylate; Thienamycin; (5R)-Carbapen-2-em-3-carboxylate; Epithienamycin E; (2S,5S)-trans-Carboxymethylproline; (3S,5S)-Carbapenam-3-carboxylic acid; 8-Dehydroxythienamycin; Northienamycin; OA-6129 B1; OA-6129 B2; N-Acetylthienamycin; Epithienamycin F; OA-6129 A; OA-6129 C; MM 4550; Deacetylepithienamycin F; C20817; C20818; C20819; 2,3-Dihydrothienamycin; C20821; C20822; C20823

[Related pathways]
- Arginine and proline metabolism
